Enzyme classification > EC_6 ligases > EC_6.2 ligase forming carbon-sulfur bond
Physcomitrium patens, MapMan bin assignment (PLAZA 5.0)

Identifier: 50.6.2
Parent bin: Enzyme classification > EC_6 ligases

Genes assigned to this bin (4):
- LOC112284102 (long chain acyl-CoA synthetase 4)
- LOC112280039 (long chain acyl-CoA synthetase 4)
- LOC112289934 (long chain acyl-CoA synthetase 4)
- LOC112282871 (long chain acyl-CoA synthetase 4)
